Pyridoxal 5'-phosphate salvage in Xanthomonas albilineans GPE PC73

Class: Cofactor metabolism. Proteins placed by automatic annotation (unreviewed entries).

Sub-pathway: pyridoxal 5'-phosphate from pyridoxine 5'-phosphate
Step 1 of 1: pyridoxal 5'-phosphate synthase (EC 1.4.3.5). Genes: pdxH (XALc_2164, D2UEQ1)
  pyridoxine 5'-phosphate + O2 = pyridoxal 5'-phosphate + H2O2 [RHEA:15149]
  pyridoxamine 5'-phosphate + O2 + H2O = pyridoxal 5'-phosphate + H2O2 + NH4(+) [RHEA:15817]
